Lipoprotein biosynthesis (N-acyl transfer) in Pseudanabaena biceps PCC 7429

Class: Protein modification. Proteins placed by automatic annotation (unreviewed entries).

Member: apolipoprotein N-acyltransferase (EC 2.3.1.269). Genes: lnt (Pse7429DRAFT_1131, L8N642)
  N-terminal S-1,2-diacyl-sn-glyceryl-L-cysteinyl-[lipoprotein] + a glycerophospholipid = N-acyl-S-1,2-diacyl-sn-glyceryl-L-cysteinyl-[lipoprotein] + a 2-acyl-sn-glycero-3-phospholipid + H(+) [RHEA:48228]
